Cobalamin transport and metabolism - Qipengyuania profunda
KEGG pathway qpr04980
Organism: Qipengyuania profunda (Prokaryotes > Bacteria > Alphaproteobacteria > Qipengyuania)
Genes are placed on KEGG's reference pathway by orthology. The organism may not use every step.
Only part of this genome's gene assignments is listed here.
Class: Organismal Systems > Digestive system

## Interactions and regulation (reference wiring, genes placed by orthology)
* Cobamide coenzyme activates scpA.

## Genes
* metH (SD421_15380): methionine synthase [K00548; EC 2.1.1.13]
* scpA (SD421_12110): methylmalonyl-CoA mutase [K01847; EC 5.4.99.2]
